Pathway: Cornified envelope formation - Sphingomonas morindae
KEGG pathway smor04382
Organism: Sphingomonas morindae (Prokaryotes > Bacteria > Alphaproteobacteria > Sphingomonas)
Projected from a reference pathway through KEGG orthologs, so not all of it need apply to this organism.
Only part of this genome's gene assignments is listed here.
Class: Organismal Systems > Development and regeneration

[Genes]
- hpnI (LHA26_09990): bacteriohopanetetrol glucosamine biosynthesis glycosyltransferase HpnI [K00720; EC 2.4.1.80]
